A KEGG organism pathway
Organism: Neorickettsia helminthoeca (Prokaryotes > Bacteria > Alphaproteobacteria > Neorickettsia)
The steps and any description are KEGG's general ones. This genome's genes are matched to them by orthology.
Only part of this genome's gene assignments is listed here.

## Reactions
* Succinate + Quinone => Fumarate + Hydroquinone. Quinone + Succinate <=> Hydroquinone + Fumarate (R02164, EC 1.3.5.1). Catalysed by succinate dehydrogenase flavoprotein subunit: sdhA (NHE_0361); succinate dehydrogenase iron-sulfur subunit: NHE_0511; succinate dehydrogenase cytochrome b subunit: sdhC (NHE_0049); succinate dehydrogenase membrane anchor subunit: sdhD (NHE_0050).
* Ubiquinone + NADH + H+ => Ubiquinol + NAD+. Ubiquinone + NADH + H+ + 4 H+ <=> Ubiquinol + NAD+ + 4 H+ (R11945, EC 7.1.1.2). Catalysed by NADH-quinone oxidoreductase subunit A: NHE_0405; NADH-quinone oxidoreductase subunit B: NHE_0406; NADH-quinone oxidoreductase subunit C: nuoC (NHE_0407); NADH-quinone oxidoreductase subunit D: nuoD (NHE_0547); NADH-quinone oxidoreductase subunit E: nuoE (NHE_0609); NADH-quinone oxidoreductase subunit F: nuoF (NHE_0677); NADH-quinone oxidoreductase subunit G: nuoG (NHE_0055); NADH-quinone oxidoreductase subunit H: NHE_0056; NADH-quinone oxidoreductase subunit I: nuoI (NHE_0781); NADH-quinone oxidoreductase subunit J: NHE_0016; NADH-quinone oxidoreductase subunit K: NHE_0017; NADH-quinone oxidoreductase subunit L: NHE_0018; NADH-quinone oxidoreductase subunit M: NHE_0655; NADH-quinone oxidoreductase subunit N: NHE_0656.

## Other genes on the map
* petA (NHE_0598): ubiquinol-cytochrome c reductase iron-sulfur subunit [K00411; EC 7.1.1.8]
* petB (NHE_0599): ubiquinol-cytochrome c reductase cytochrome b subunit [K00412]
* NHE_0600: ubiquinol-cytochrome c reductase cytochrome c1 subunit [K00413]
* ppa (NHE_0695): inorganic pyrophosphatase [K01507; EC 3.6.1.1]
* atpB (NHE_0378): F-type H+-transporting ATPase subunit a [K02108]
* NHE_0379: F-type H+-transporting ATPase subunit c [K02110]
* atpA (NHE_0119): F-type H+/Na+-transporting ATPase subunit alpha [K02111; EC 7.1.2.2, 7.2.2.1]
* atpD (NHE_0725): F-type H+/Na+-transporting ATPase subunit beta [K02112; EC 7.1.2.2, 7.2.2.1]
* atpH (NHE_0120): F-type H+-transporting ATPase subunit delta [K02113]
* NHE_0724: F-type H+-transporting ATPase subunit epsilon [K02114]
* NHE_0569: F-type H+-transporting ATPase subunit gamma [K02115]
* cyoE (NHE_0597): heme o synthase [K02257; EC 2.5.1.141]
* NHE_0240: cytochrome c oxidase assembly protein subunit 11 [K02258]
* NHE_0815: heme a synthase [K02259; EC 1.17.99.9]
* ctaD (NHE_0596): cytochrome c oxidase subunit I [K02274; EC 7.1.1.9]
* coxB (NHE_0595): cytochrome c oxidase subunit II [K02275; EC 7.1.1.9]
* NHE_0639: cytochrome c oxidase subunit III [K02276; EC 7.1.1.9]
* NHE_0447: cytochrome c [K08738]

Name of this pathway: Oxidative phosphorylation - Neorickettsia helminthoeca
KEGG pathway nhm00190
Class: Metabolism > Energy metabolism

## Modules complete in this genome
* NADH:quinone oxidoreductase, prokaryotes (M00144)
* Succinate dehydrogenase, prokaryotes (M00149)
* Cytochrome bc1 complex respiratory unit (M00151)
* Cytochrome c oxidase, prokaryotes (M00155)
* F-type ATPase, prokaryotes and chloroplasts (M00157)
